Regulon: LOC103850320 targets
Species: Brassica rapa
Database: PlantRegMap
Product: AP2-like ethylene-responsive transcription factor AIL6
Method: promoter motif matches that lie in conserved elements or pass the FunTFBS conservation filter

Targets with a functional binding site (FunTFBS) (32):
LOC103856964, LOC103850115, LOC103865350, LOC103868657, LOC103836001, LOC103862153, LOC103867629, LOC103847325, LOC103870656, LOC103872888, LOC103870658, LOC103865333, LOC103865789, LOC103874832, LOC103871813, LOC103862857, LOC103873937, LOC103854788, LOC103828810, LOC103852498, LOC103842102, LOC103828031, LOC103845624, LOC103866347, LOC103864539,
LOC103874576, LOC103836167, LOC103855807, LOC103856102, LOC103873938, LOC103867425, LOC103865374

Targets with a motif in a conserved element (159):
LOC103846908, LOC103836892, LOC103863108, LOC103861246, LOC103864977, LOC103861465, LOC103832568, LOC103832772, LOC103857517, LOC103830511, LOC103871371, LOC103857528, TRNAE-UUC, LOC103851732, LOC103828982, LOC103834020, LOC103831688, LOC103861055, LOC103850601, LOC103868608, LOC103868196, LOC103837443, LOC103846289, LOC103832963, LOC103858848,
LOC103871886, LOC103852695, LOC103830880, LOC103835739, LOC103864974, TRNAG-CCC, LOC103841786, LOC103852266, LOC103839198, LOC103872315, LOC103855179, LOC103831667, LOC103866254, LOC103836599, LOC103855836, LOC103864491, LOC103868025, LOC103841961, LOC103829085, LOC103830757, LOC103843109, LOC103857374, LOC103858682, LOC103867863, LOC103828102,
LOC103838013, LOC103834042, LOC103857377, LOC103860937, LOC103839345, LOC103869136, LOC103873488, LOC103868027, LOC103855801, LOC103872635, LOC103871133, LOC103871964, LOC103873430, LOC103828723, LOC103860292, LOC103863440, LOC103874988, LOC103870238, TRNAS-UGA, LOC103853429, LOC103832614, TRNAK-UUU, LOC103865621, LOC103869375, LOC103844469,
LOC103832919, LOC103845058, LOC103846426, LOC103840101, LOC103836316, LOC103847148, TRNAV-UAC, LOC103874945, LOC103841415, LOC103828259, LOC103861650, LOC103846285, LOC103844070, LOC103861056, LOC103829966, LOC103846520, LOC103850413, LOC103834486, LOC103856572, LOC103857119, LOC103849347, LOC103857549, LOC103871533, LOC103833190, LOC103863107,
LOC103846649, LOC103854924, TRNAP-UGG, LOC103846425, LOC103873936, LOC103872870, LOC103842929, LOC103843516, LOC103846783, LOC103847595, LOC103872407, LOC103836221, LOC103868729, LOC103850677, LOC103840482, LOC103837466, LOC103846891, LOC103841718, LOC103249159, MIR2111B, TRNAD-GUC, LOC103854677, LOC103837442, LOC103827649, LOC103843450,
LOC103860939, LOC103843958, LOC103840480, LOC103830879, LOC103866414, LOC103848562, LOC103828513, LOC103866345, LOC103835003, LOC103844288, LOC103843069, LOC103837563, LOC103828929, LOC103871373, LOC103866353, LOC103858220, LOC103837564, LOC103842841, LOC103858997, LOC103844079, LOC103855642, LOC103843561, LOC103830894, LOC103868532, TRNAE-CUC,
LOC103871841, LOC103831429, LOC103834938, LOC103844424, LOC103842484, LOC103867899, TRNAW-CCA, LOC103871368, LOC103862789
